A KEGG organism pathway
Organism: Agrobacterium larrymoorei (Prokaryotes > Bacteria > Alphaproteobacteria > Agrobacterium)
Genes are placed on KEGG's reference pathway by orthology. The organism may not use every step.

[Genes]
  rpoB (CFBP5473_06185): DNA-directed RNA polymerase subunit beta [K03043; EC 2.7.7.6]
  rpoC (CFBP5473_06190): DNA-directed RNA polymerase subunit beta' [K03046; EC 2.7.7.6]
  CFBP5473_06375: DNA-directed RNA polymerase subunit alpha [K03040; EC 2.7.7.6]
  CFBP5473_10270: DNA-directed RNA polymerase subunit omega [K03060; EC 2.7.7.6]

This pathway is RNA polymerase - Agrobacterium larrymoorei.
KEGG pathway alf03020
Class: Genetic Information Processing > Transcription
